Glycerophospholipid metabolism in Dactylococcopsis salina PCC 8305

Class: Membrane lipid metabolism. Proteins placed by automatic annotation (unreviewed entries).

Member: glycerol-3-phosphate dehydrogenase [NAD(P)(+)] (EC 1.1.1.94); glycerol-3-phosphate dehydrogenase (NAD(+)) (EC 1.1.1.8). Genes: gpsA (Dacsa_0065, K9YR97)
  sn-glycerol 3-phosphate + NAD(+) = dihydroxyacetone phosphate + NADH + H(+) [RHEA:11092]
  sn-glycerol 3-phosphate + NADP(+) = dihydroxyacetone phosphate + NADPH + H(+) [RHEA:11096]
